MapMan bin: RNA biosynthesis > transcriptional regulation > AP2/ERF  transcription factor superfamily
Species: Beta vulgaris subsp. vulgaris
Database: MapMan bin assignment (MapMan store resource 534)
Identifier: 15.5.7
Parent bin: RNA biosynthesis > transcriptional regulation
Child terms with annotated genes: RNA biosynthesis > transcriptional regulation > AP2/ERF  transcription factor superfamily > transcription factor (ERF) (40); RNA biosynthesis > transcriptional regulation > AP2/ERF  transcription factor superfamily > transcription factor (DREB) (27); RNA biosynthesis > transcriptional regulation > AP2/ERF  transcription factor superfamily > transcription factor (AP2) (12); RNA biosynthesis > transcriptional regulation > AP2/ERF  transcription factor superfamily > transcription factor (APD1) (1); RNA biosynthesis > transcriptional regulation > AP2/ERF  transcription factor superfamily > transcription factor (AP2-RAV) (5)

RNA biosynthesis > transcriptional regulation > AP2/ERF  transcription factor superfamily > transcription factor (ERF) (40):
- bv4_071820_sumy
- bv6_141990_jfsa
- bv6_141950_gmyf
- bv5_104900_ghsa
- bv5_099430_qqci
- bv3_049290_kacx
- bv9_225840_iyth
- bv6_149630_ammr
- bv9_219670_amqj
- bv4_086670_khde
- bv_003310_ipmt
- bv_006010_ajds
- bv8_182680_iuha
- bv1_003570_quwj
- bv_003330_fefj
- bv2_031130_cghd
- bv6_133340_zkhw
- bv8_182220_noqg
- bv8_182210_zdgz
- bv7_169290_jndd
- bv_006850_gcqz
- bv3_049280_qgjt
- bv4_073910_eape
- bv1_011970_tsyx
- bv5_121050_fnik
- bv_001670_stnf
- bv4_088950_cddu
- bv7_163350_ryod
- bv_003320_epdu
- bv4_070980_cnzx
- bv5_121060_wnjc
- bv6_148380_saoc
- bv8_194420_hkxp
- bv8_182660_gzjr
- bv2_030370_nmyr
- bv5_104890_chgw
- bv3_068470_jamk
- bv3_052580_wurf
- bv6_146520_achh
- bv3_049250_daej

RNA biosynthesis > transcriptional regulation > AP2/ERF  transcription factor superfamily > transcription factor (DREB) (27):
bv3_066590_ignp, bv_017190_rxhh, bv7_176570_fgjx, bv6_127190_stch, bv1_018210_djqs, bv8_190700_iajz, bv3_065890_nand, bv2_032310_xjoh, bv5_103370_napz, bv3_061260_uzyk, bv9_221880_kecu, bv5_098930_sojm, bv7_160130_ygqf, bv5_101120_supk, bv5_103360_emgs, bv6_135390_gwrr, bv6_152840_fucw, bv8_190680_oogs, bv1_002890_zepi, bv9_208590_puum, bv8_197150_tysy, bv2_023470_huft, bv1_009470_kyxu, bv1_006470_ucuy, bv2_044600_drzk,
bv7_176580_eaea, bv5_104600_ssrc

RNA biosynthesis > transcriptional regulation > AP2/ERF  transcription factor superfamily > transcription factor (AP2) (12):
bv7_179610_tysn, bv6_133850_kaqk, bv7_170060_euhj, bv4_096070_gpem, bv4_074790_jcpm, bv1_014630_qaoe, bv4_072290_pyiq, bv8_198510_ekky, bv6_128480_kgcj, bv2_045840_qtyg, bv8_191760_rhxh, bv_013350_mahg

RNA biosynthesis > transcriptional regulation > AP2/ERF  transcription factor superfamily > transcription factor (APD1) (1):
- bv7_178910_dohw

RNA biosynthesis > transcriptional regulation > AP2/ERF  transcription factor superfamily > transcription factor (AP2-RAV) (5):
- bv5_100380_txhd
- bv6_142620_qrgc
- bv5_104960_tyqu
- bv6_128370_kakc
- bv2_032900_urkh
